SHROOM3
Organism: Homo sapiens
Evidence: text mining, prediction, high-throughput screens or automatic expansion of pathway diagrams; not curated as such by hand
Identifier: Q8TF72
Protein name: Protein Shroom3

Text-mined or predicted regulation:
AR (Androgen receptor) regulates transcription of SHROOM3 [HTRIdb, ReMap, DoRothEA confidence D; PMID 20610535]
PITX1 (Pituitary homeobox 1) induces transcription of SHROOM3 [GEREDB; PMID 20332151]
Transcription factors without a cited paper, each regulates transcription of SHROOM3: ATF3, CDX2, CEBPB, ELF3, ERG, ESRRA, FOXA2, FOXM1, FOXO1, FOXP1, GATA6, GRHL2, HNF1B, IRF1, KLF4, KLF6, LHX2, MYOD1, NR1H2, NR2F2, NR3C1, NR5A2, ONECUT1, OTX2, PBX3, PGR, PROX1, RUNX2, SIX2, SMAD3, SMAD4, SOX10, SOX2, TCF12, TCF4, TEAD4, TERF1, TFAP2A, TFAP4, TWIST1 [ReMap, DoRothEA confidence D]; CEBPA, CTCF, E2F1, EGR1, FOS, HNF4A, MITF, PRDM14, STAT1, TP53 [PAZAR, DoRothEA confidence D]; ESR1, FOXA1, GATA2, GATA3, TFAP2C [PAZAR, ReMap, DoRothEA confidence B]; NANOG [HOCOMOCO, ReMap, DoRothEA confidence C]; NFIC [JASPAR, ReMap, DoRothEA confidence C]; PAX6, POU5F1 [HOCOMOCO, JASPAR, ReMap, DoRothEA confidence C]; TEAD1 [ARACNe-GTEx, ReMap, DoRothEA confidence C]